A KEGG organism pathway
Organism: Atta colombica (Eukaryotes > Animals > Insects > Hymenoptera)
Derived from the reference map by orthology, which does not show that the pathway is active here.
Only part of this genome's gene assignments is listed here.

## Reactions
  L-Cysteine => 3-Sulfino-L-alanine. L-Cysteine + Oxygen <=> 3-Sulfino-L-alanine (R00893, EC 1.13.11.20). Catalysed by cysteine dioxygenase: 108686074.
  L-Cysteate => Taurine. L-Cysteate <=> Taurine + CO2 (R01682, EC 4.1.1.15, 4.1.1.29). Catalysed by glutamate decarboxylase: Gad1 (108689039); sulfinoalanine decarboxylase / aspartate 1-decarboxylase: 108690035, 108690054, black (108694708).
  Taurine => 5-L-Glutamyl-taurine. (5-L-Glutamyl)-peptide + Taurine <=> Peptide + 5-L-Glutamyl-taurine (R01687, EC 2.3.2.2). Catalysed by gamma-glutamyltranspeptidase / glutathione hydrolase / leukotriene-C4 hydrolase: 108685773, 108694421.
  3-Sulfino-L-alanine => Hypotaurine. 3-Sulfino-L-alanine <=> Hypotaurine + CO2 (R02466, EC 4.1.1.15, 4.1.1.29). Catalysed by glutamate decarboxylase: Gad1; sulfinoalanine decarboxylase / aspartate 1-decarboxylase: 108690035, 108690054, black.
  Cysteamine => Hypotaurine. Cysteamine + Oxygen <=> Hypotaurine (R02467, EC 1.13.11.19). Catalysed by cysteamine dioxygenase: 108690290.

Name of this pathway: Taurine and hypotaurine metabolism - Atta colombica
KEGG pathway acoc00430
Class: Metabolism > Metabolism of other amino acids
